A KEGG organism pathway
Organism: Infirmifilum lucidum (Prokaryotes > Archaea > Thermoproteota > Infirmifilum)
Derived from the reference map by orthology, which does not show that the pathway is active here.
Only part of this genome's gene assignments is listed here.

[Reactions]
- O-Phospho-L-homoserine => L-Threonine. O-Phospho-L-homoserine + H2O <=> L-Threonine + Orthophosphate (R01466, EC 4.2.3.1). Catalysed by threonine synthase: IG193_01005, IG193_07910, IG193_08560.
- L-Serine => Pyruvate. L-Serine <=> Pyruvate + Ammonia (R00220, EC 4.3.1.19). Catalysed by threonine dehydratase: IG193_04505.
- 3-Phospho-D-glycerate <=> 3-Phosphonooxypyruvate. 3-Phospho-D-glycerate + NAD+ <=> 3-Phosphonooxypyruvate + NADH + H+ (R01513, EC 1.1.1.95). Catalysed by D-3-phosphoglycerate dehydrogenase / 2-oxoglutarate reductase: IG193_08515.
- L-Threonine => 2-Oxobutanoate. L-Threonine <=> 2-Oxobutanoate + Ammonia (R00996, EC 4.3.1.19). Catalysed by threonine dehydratase: IG193_04505.
- L-Serine => L-Tryptophan. L-Serine + Indoleglycerol phosphate <=> L-Tryptophan + D-Glyceraldehyde 3-phosphate + H2O (R02722, EC 4.2.1.20). Catalysed by tryptophan synthase beta chain: IG193_03310.
- D-Glycerate => 2-Phospho-D-glycerate. D-Glycerate + ATP <=> 2-Phospho-D-glycerate + ADP (R08572, EC 2.7.1.165). Catalysed by glycerate 2-kinase: IG193_06560.
- 2-Phospho-D-glycerate <=> 3-Phospho-D-glycerate (R01518, EC 5.4.2.12). Catalysed by 2,3-bisphosphoglycerate-independent phosphoglycerate mutase: apgM (IG193_02520).

This pathway is Glycine, serine and threonine metabolism - Infirmifilum lucidum.
KEGG pathway thel00260
Class: Metabolism > Amino acid metabolism
